Photosynthesis > calvin cycle > ribulose-1,5-bisphosphat carboxylase/oxygenase (RuBisCo) activity > RuBisCo assembly > auxiliary co-chaperone (CPN10)
Physcomitrium patens, MapMan bin assignment (MapMan store resource 542)

Identifier: 1.2.1.2.3
Parent bin: Photosynthesis > calvin cycle > ribulose-1,5-bisphosphat carboxylase/oxygenase (RuBisCo) activity > RuBisCo assembly

Genes assigned to this bin (2):
- pp3c1_20880v3.1
- pp3c2_19170v3.1
